Allantoin degradation

Organism: Secale cereale
Source: Plant Reactome R-SCR-1119502; GO: allantoin catabolic process (GO:0000256)

Inferred computationally, by protein orthology, from the curated rice pathway; names of forms and residue numbers follow that pathway's proteins.

Part of: Amine and polyamine biosynthesis

Steps, following the curated links (steps without a link are placed after those that make their inputs):

Reaction 1: Conversion of ureidoglycine to ureidoglycolate
Equation: S-ureidoglycine [endoplasmic reticulum lumen] + H2O -> S-(-)-Ureidoglycolate [endoplasmic reticulum lumen] + NH4+ [endoplasmic reticulum lumen]
Enzyme or catalyst: SECCE2Rv1G0093670 [endoplasmic reticulum lumen], ureidoglycine aminohydrolase activity (EC 3.5.3.26)
Where:
  S-ureidoglycine = (S)-2-ureidoglycine zwitterion
  S-(-)-Ureidoglycolate = (-)-ureidoglycolic acid
Followed by: step 2

Reaction 2: Conversion of ureidoglycolate to glyoxylate
Equation: H2O + S-(-)-Ureidoglycolate [endoplasmic reticulum lumen] -> glyoxylate [endoplasmic reticulum lumen] + CO2 [endoplasmic reticulum lumen] + NH4+ [endoplasmic reticulum lumen]
Enzyme or catalyst: SECCE5Rv1G0305250 [endoplasmic reticulum lumen], ureidoglycolate hydrolase activity (EC 3.5.1.116)
Where:
  glyoxylate = glyoxylic acid
Followed by: step 3

Reaction 3: Conversion of glyoxylate to 2-hydroxy-3-oxopropanoic acid
Equation: glyoxylate -> 2-hydroxy-3-oxopropanoic acid + CO2
Location: plastid stroma
Enzyme or catalyst: SECCE3Rv1G0160490, tartronate-semialdehyde synthase activity (EC 4.1.1.47)

Reaction 4: Conversion of glycerate to 3-phosphoglycerate
Equation: D-glycerate + ATP -> ADP + 3PG
Location: plastid stroma
Enzyme or catalyst: SECCE3Rv1G0186450 [chloroplast], glycerate kinase activity (EC 2.7.1.31)
Where:
  D-glycerate = D-glyceric acid
  3PG = 3-phosphonato-D-glycerate(3-)

Reaction 5: Conversion of allantoin to allantoate
Equation: H2O + allantoin [endoplasmic reticulum lumen] -> allantoate [endoplasmic reticulum lumen]
Enzyme or catalyst: SECCE2Rv1G0137880 [endoplasmic reticulum lumen], allantoinase activity (EC 3.5.2.5)
Where:
  allantoate = allantoic acid

Genes (5): SECCE2Rv1G0093670, SECCE2Rv1G0137880, SECCE3Rv1G0160490, SECCE3Rv1G0186450, SECCE5Rv1G0305250